A KEGG organism pathway
Organism: Blattabacterium punctulatus (Prokaryotes > Bacteria > Bacteroidota > Blattabacterium)
The steps and any description are KEGG's general ones. This genome's genes are matched to them by orthology.
Only part of this genome's gene assignments is listed here.

[Reactions]
- D-Fructose 6-phosphate => D-Glucosamine 6-phosphate. L-Glutamine + D-Fructose 6-phosphate <=> L-Glutamate + D-Glucosamine 6-phosphate (R00768, EC 2.6.1.16). Catalysed by glutamine---fructose-6-phosphate transaminase (isomerizing): glmS (DM780_01380).
- UDP-N-acetyl-alpha-D-glucosamine => UDP-N-acetyl-3-(1-carboxyvinyl)-D-glucosamine. Phosphoenolpyruvate + UDP-N-acetyl-alpha-D-glucosamine <=> UDP-N-acetyl-3-(1-carboxyvinyl)-D-glucosamine + Orthophosphate (R00660, EC 2.5.1.7). Catalysed by UDP-N-acetylglucosamine 1-carboxyvinyltransferase: murA (DM780_00650).
- D-Mannose 6-phosphate <=> D-Mannose 1-phosphate (R01818, EC 5.4.2.8). Catalysed by phosphomannomutase: glmM (DM780_00750).

This pathway is Amino sugar and nucleotide sugar metabolism - Blattabacterium punctulatus.
KEGG pathway bpun00520
Class: Metabolism > Glycan biosynthesis and metabolism
